Streptococcus pneumoniae 2245STDY6106635
========================================

Carbohydrate-active enzymes of this genome, by CAZy family (locus or protein name [GenBank protein]).
Taxonomy ID: 1313
Lineage: cellular organisms; Bacteria; Bacillati; Bacillota; Bacilli; Lactobacillales; Streptococcaceae; Streptococcus
Glycoside Hydrolases (GH) in 44 proteins; GlycosylTransferases (GT) in 21 proteins; Polysaccharide Lyases (PL) in 2 proteins; Carbohydrate Esterases (CE) in 3 proteins; Carbohydrate-Binding Modules (CBM) in 18 proteins

GH1 (6): SAMEA3431348_00514 (Lacg_1) [VGM76189.1]; SAMEA3431348_00344 (Gmud_1) [VGM75860.1]; SAMEA3431348_01962 (Gmud_2) [VGM77730.1]; SAMEA3431348_01144 (Lacg_2) [VGM76938.1]; SAMEA3431348_00742 (BglA) (fragment) [VGM76545.1]; SAMEA3431348_00606 (BglH) [VGM76365.1]
GH2+CBM71+CBM71 (1): SAMEA3431348_00664 (LacZ) [VGM76471.1]
GH13 (5): SAMEA3431348_02034 (GtfA) [VGM77797.1]; SAMEA3431348_01830 (TreA) [VGM77609.1]; SAMEA3431348_01323 (AmyS) [VGM77112.1]; SAMEA3431348_01030 (Bbma_2) (fragment) [VGM76825.1]; SAMEA3431348_00410 (DexB) [VGM75988.1]
GH20 (1): SAMEA3431348_02127 [VGM77877.1]
GH20+GH20 (1): SAMEA3431348_00133 (Strh_1) [VGM75442.1]
GH23 (1): SAMEA3431348_01013 [VGM76808.1]
GH25 (2): SAMEA3431348_01551 (Lytb_4) [VGM77338.1]; SAMEA3431348_00975 [VGM76773.1]
GH29 (2): SAMEA3431348_02132 [VGM77882.1]; SAMEA3431348_02148 [VGM77898.1]
GH31 (1): SAMEA3431348_00383 (YicI) [VGM75936.1]
GH32 (2): SAMEA3431348_01694 (ScrB) [VGM77478.1]; SAMEA3431348_01742 (SacA) [VGM77524.1]
GH35 (1): SAMEA3431348_00135 (BgA) [VGM75446.1]
GH36 (3): SAMEA3431348_02038 (Rafa_1) [VGM77801.1]; SAMEA3431348_02147 [VGM77897.1]; SAMEA3431348_02146 (Rafa_2) [VGM77896.1]
GH38 (1): SAMEA3431348_02129 (MngB) [VGM77879.1]
GH73 (1): SAMEA3431348_00955 (Lytb_3) [VGM76753.1]
GH77 (1): SAMEA3431348_02091 (MalQ) [VGM77841.1]
GH85+CBM32 (1): SAMEA3431348_00533 (Strh_2) [VGM76223.1]
GH88 (1): SAMEA3431348_00392 (UgL) [VGM75954.1]
GH92 (1): SAMEA3431348_02131 [VGM77881.1]
GH95 (1): SAMEA3431348_01623 [VGM77408.1]
GH101+CBM32 (1): SAMEA3431348_00430 [VGM76028.1]
GH125 (1): SAMEA3431348_02130 [VGM77880.1]
GH185 (1): SAMEA3431348_00512 [VGM76185.1]
GT2 (7): SAMEA3431348_00208 (Kfoc_2) (fragment) [VGM75592.1]; SAMEA3431348_00168 (PgaC) [VGM75512.1]; SAMEA3431348_01580 (YfdH) [VGM77366.1]; SAMEA3431348_00150 (Kfoc_1) (fragment) [VGM75476.1]; SAMEA3431348_01307 (HyaD) [VGM77096.1]; SAMEA3431348_00419 (Kfoc_3) [VGM76006.1]; SAMEA3431348_00151 (fragment) [VGM75478.1]
GT4 (4): SAMEA3431348_01047 (MgtA) [VGM76841.1]; SAMEA3431348_00207 (Msha_1) (fragment) [VGM75590.1]; SAMEA3431348_01308 (CotsA) [VGM77097.1]; SAMEA3431348_01046 (Msha_2) [VGM76840.1]
GT5 (1): SAMEA3431348_01090 (GlgA) [VGM76884.1]
GT8 (1): SAMEA3431348_00417 (GspA) (fragment) [VGM76002.1]
GT35 (1): SAMEA3431348_02090 (MalP) [VGM77840.1]
GT51 (3): SAMEA3431348_02083 (Pona_3) [VGM77833.1]; SAMEA3431348_01952 (Pona_2) [VGM77720.1]; SAMEA3431348_00431 (Pona_1) [VGM76030.1]
GT119 (2): SAMEA3431348_01037 (FtsW) [VGM76832.1]; SAMEA3431348_00805 (RodA) [VGM76608.1]
GT121 (1): SAMEA3431348_02033 [VGM77796.1]
GT131 (1): SAMEA3431348_00420 [VGM76008.1]
PL12 (1): SAMEA3431348_00397 [VGM75964.1]
CE4 (1): SAMEA3431348_01404 (XynD) [VGM77192.1]
CE7 (1): SAMEA3431348_01663 (CaH) [VGM77447.1]
CE9 (1): SAMEA3431348_01996 (NagA) [VGM77764.1]
CBM34+GH13 (1): SAMEA3431348_01029 (Bbma_1) (fragment) [VGM76824.1]
CBM40+GH33 (1): SAMEA3431348_01661 (Nana_3) [VGM77445.1]
CBM40+GH33+GH33 (2): SAMEA3431348_01275 (Nanb_1) [VGM77066.1]; SAMEA3431348_01655 (Nanb_2) [VGM77439.1]
CBM41+CBM41+CBM48+GH13 (1): SAMEA3431348_00347 (PulA) [VGM75866.1]
CBM41+CBM48+GH13 (1): SAMEA3431348_01085 (AmyX) [VGM76879.1]
CBM47 (2): SAMEA3431348_00830 (fragment) [VGM76633.1]; SAMEA3431348_00831 (Ply_1) (fragment) [VGM76634.1]
CBM48+GH13 (1): SAMEA3431348_01087 (GlgB) [VGM76881.1]
CBM50 (2): SAMEA3431348_02005 [VGM77773.1]; SAMEA3431348_00174 (XlyA) [VGM75524.1]
CBM51+CBM51+GH98 (1): SAMEA3431348_02145 [VGM77895.1]
CBM70+PL8 (1): SAMEA3431348_00385 [VGM75940.1]